One subsystem of AGORA2 Sellimonas intestinalis BR72, a genome-scale metabolic model of Sellimonas intestinalis BR72, version 2.01: 5 reactions and 4 genes.

- L-arabinitol + NADP+ <-> L-arabinose + H+ + NADPH in the cytosol. L-arabinitol:NADP oxidoreductase (EC 1.1.1.21), encoded by AOA56_RS02350. MetaNetX MNXR757.
- L-arabinose <-> L-Ribulose in the cytosol. L-arabinose isomerase (EC 5.3.1.4), encoded by AOA56_RS10355. MetaNetX MNXR5440.
- 2-Dehydro-3-deoxy-D-gluconate + ATP -> 2-Dehydro-3-deoxy-D-gluconate 6-phosphate + ADP + H+ in the cytosol. 2-dehydro-3-deoxygluconokinase (EC 2.7.1.178, 2.7.1.45), encoded by AOA56_RS00755.
- L-Ribulose 5-phosphate <-> D-xylulose 5-phosphate(2-) in the cytosol. L-ribulose-phosphate 4-epimerase (EC 5.1.3.4), encoded by AOA56_RS12735. MetaNetX MNXR4588.
- aldehydo-D-xylose <-> D-xylulose in the cytosol. xylose isomerase (EC 5.3.1.5), no gene assigned. MetaNetX MNXR93714.

Genes: AOA56_RS02350, AOA56_RS10355, AOA56_RS00755, AOA56_RS12735

Subsystem: Pentose and glucuronate interconversions